Organism: Selaginella moellendorffii
Source: MapMan bin assignment (PLAZA 5.0)

Genes assigned to this bin (1):
- SMO367G0560

MapMan bin: Cellular respiration > oxidative phosphorylation > ATP synthase complex > peripheral MF1 subcomplex > subunit beta
Identifier: 2.4.6.2.2
Parent bin: Cellular respiration > oxidative phosphorylation > ATP synthase complex > peripheral MF1 subcomplex
